A KEGG organism pathway
Organism: Pyrus x bretschneideri (Chinese white pear) (Eukaryotes > Plants > Eudicots > Rose family)
Derived from the reference map by orthology, which does not show that the pathway is active here.

Reactions
- Selenate => Adenylyl selenate. ATP + Selenate <=> Diphosphate + Adenylyl selenate (R04929, EC 2.7.7.4). Catalysed by 3'-phosphoadenosine 5'-phosphosulfate synthase: 103941106, 103927949, 103940360, 103961129, 103964771.
- L-Selenocystathionine => Selenohomocysteine. L-Selenocystathionine + H2O <=> Selenohomocysteine + Ammonia + Pyruvate (R04941, EC 4.4.1.13). Catalysed by cysteine-S-conjugate beta-lyase: 103931779, 103932162.
- Selenohomocysteine => L-Selenomethionine. Selenohomocysteine + 5-Methyltetrahydropteroyltri-L-glutamate <=> L-Selenomethionine + Tetrahydropteroyltri-L-glutamate (R09365, EC 2.1.1.14). Catalysed by 5-methyltetrahydropteroyltriglutamate--homocysteine methyltransferase: 103944383, 103937982, 103956242.
- L-Selenomethionine => Methaneselenol. L-Selenomethionine + H2O <=> Methaneselenol + Ammonia + 2-Oxobutanoate (R04770, EC 4.4.1.11). Catalysed by methionine-gamma-lyase: 103950120, 103949316.
- L-Selenomethionine <=> Se-Methylselenomethionine. S-Adenosyl-L-methionine + L-Selenomethionine <=> S-Adenosyl-L-homocysteine + Se-Methylselenomethionine (R04772, EC 2.1.1.12). Catalysed by methionine S-methyltransferase: 103946414.
- L-Selenomethionine => Selenomethionyl-tRNA(Met). ATP + L-Selenomethionine + tRNA(Met) <=> AMP + Diphosphate + Selenomethionyl-tRNA(Met) (R04773, EC 6.1.1.10). Catalysed by methionyl-tRNA synthetase: 103948401, 103930039, 103961055.
- Selenite => Hydrogen selenide. Hydrogen selenide + 3 NADP+ + 3 H2O <=> Selenite + 3 NADPH + 5 H+ (R03596, EC 1.8.1.9). Catalysed by thioredoxin reductase (NADPH): 103950195, 103931663, 103959144.
- Methylselenic acid => Methaneselenol. 2 NADPH + 2 H+ + Methylselenic acid <=> 2 NADP+ + 2 H2O + Methaneselenol (R09372, EC 1.8.1.9). Catalysed by thioredoxin reductase (NADPH): 103950195, 103931663, 103959144.

The pathway described above: Selenocompound metabolism - Pyrus x bretschneideri (Chinese white pear)
KEGG pathway pxb00450
Class: Metabolism > Metabolism of other amino acids
